Organism: Ostreococcus lucimarinus
Source: MapMan bin assignment (Mercator4 X4, Ensembl Plants 39)

Essentiell co-factors (2):
OSTLU_37354 OSTLU_43806

Regulatory co-factors (6):
OSTLU_3375, OSTLU_87757, OSTLU_92141, OSTLU_15779, OSTLU_40657, OSTLU_29990

MapMan bin: RNA biosynthesis > organelle machineries > RNA polymerase activities > plastid-encoded RNA polymerase (PEP) complex
Identifier: 15.9.1.2
Parent bin: RNA biosynthesis > organelle machineries > RNA polymerase activities
Child terms with annotated genes: RNA biosynthesis > organelle machineries > RNA polymerase activities > plastid-encoded RNA polymerase (PEP) complex > essentiell co-factors (2); RNA biosynthesis > organelle machineries > RNA polymerase activities > plastid-encoded RNA polymerase (PEP) complex > regulatory co-factors (6)
